One subsystem of EMBL GEMs Methylomarinum vadi IT 4, a genome-scale metabolic model of Methylomarinum vadi IT 4: 12 reactions and 13 genes.
The model file names no subsystems; reactions are grouped by the subsystem or pathway that their identifiers have in BiGG, VMH, KEGG or MetaCyc, so a group may be only a fragment of its pathway.

1. Sedoheptulose 1,7-bisphosphate D-glyceraldehyde-3-phosphate-lyase, EC 4.1.2.13
   Sedoheptulose 1,7-bisphosphate <=> Dihydroxyacetone phosphate + D-Erythrose 4-phosphate  (cytosol)
   Genes: WP_031433501.1

2. Transaldolase, EC 2.2.1.2
   Glyceraldehyde 3-phosphate + Sedoheptulose 7-phosphate <=> D-Erythrose 4-phosphate + D-Fructose 6-phosphate  (cytosol)
   Genes: WP_031433502.1

3. Transketolase, EC 2.2.1.1
   D-Erythrose 4-phosphate + D-Xylulose 5-phosphate <=> D-Fructose 6-phosphate + Glyceraldehyde 3-phosphate  (cytosol)
   Genes: WP_031433504.1 or WP_031434732.1

4. Transketolase, EC 2.2.1.1
   Alpha-D-Ribose 5-phosphate + D-Xylulose 5-phosphate <=> Glyceraldehyde 3-phosphate + Sedoheptulose 7-phosphate  (cytosol)
   Genes: WP_031433504.1 or WP_031434732.1

5. Beta-D-Glucose-6-phosphate NADP+ 1-oxoreductase, EC 1.1.1.49
   Nicotinamide adenine dinucleotide phosphate + Beta D glucose 6 phosphate => 6-phospho-D-glucono-1,5-lactone + H+ + Nicotinamide adenine dinucleotide phosphate - reduced  (cytosol)
   Genes: WP_031432640.1

6. Glucose 6-phosphate dehydrogenase, EC 1.1.1.49
   D-Glucose 6-phosphate + Nicotinamide adenine dinucleotide phosphate <=> 6-phospho-D-glucono-1,5-lactone + H+ + Nicotinamide adenine dinucleotide phosphate - reduced  (cytosol)
   Genes: WP_031432640.1 or WP_031433514.1

7. 6-phosphogluconolactonase, EC 3.1.1.31
   6-phospho-D-glucono-1,5-lactone + H2O => 6-Phospho-D-gluconate + H+  (cytosol)
   Genes: WP_031433515.1

8. 6-phosphogluconate dehydratase, EC 4.2.1.12
   6-Phospho-D-gluconate => 2-Dehydro-3-deoxy-D-gluconate 6-phosphate + H2O  (cytosol)
   Genes: WP_031433516.1

9. 2-dehydro-3-deoxy-phosphogluconate aldolase, EC 4.1.2.55
   2-Dehydro-3-deoxy-D-gluconate 6-phosphate => Glyceraldehyde 3-phosphate + Pyruvate  (cytosol)
   Genes: WP_031433517.1

10. Phosphogluconate dehydrogenase, EC 1.1.1.44
   6-Phospho-D-gluconate + Nicotinamide adenine dinucleotide phosphate => CO2 + Nicotinamide adenine dinucleotide phosphate - reduced + D-Ribulose 5-phosphate  (cytosol)
   Genes: WP_031432641.1

11. Ribulose 5-phosphate 3-epimerase, EC 5.1.3.1
   D-Ribulose 5-phosphate <=> D-Xylulose 5-phosphate  (cytosol)
   Genes: WP_031433089.1

12. Ribose-5-phosphate isomerase, EC 5.3.1.6
   Alpha-D-Ribose 5-phosphate <=> D-Ribulose 5-phosphate  (cytosol)
   Genes: WP_031434578.1 or WP_031435275.1

Genes: WP_031433517.1, WP_031433516.1, WP_031433501.1, WP_031432640.1, WP_031433514.1, WP_031432641.1, WP_031433515.1, WP_031433089.1, WP_031434578.1, WP_031435275.1, WP_031433502.1, WP_031433504.1, WP_031434732.1

Subsystem: Pentose phosphate pathway